Organism: Vaginimicrobium propionicum Marseille-P3275T, genome GCF_900155645.1 (Actinomycetota); 1 of 9 orthologous groups of one pathway present.

- LpxP, Palmitoleoyl-ACP: Kdo2-lipid-IV acyltransferase (COG1560; EC 2.3.1.242): CZ356_RS03385 (WP_076388703.1, 284 aa)
  (9Z)-hexadecenoyl-[ACP] + alpha-Kdo-(2->4)-alpha-Kdo-(2->6)-lipid IVA (E. coli) = (9Z)-hexadecenoyl-(Kdo)2-lipid IVA (E. coli) + holo-[ACP]
Not found in this genome: LpxA (COG1043), LpxC (COG0774), LpxD (COG1044), LpxB (COG0763), LpxK (COG1663), KdsA (COG2877), KdsB (COG1212), KdtA (COG1519)

Pathway or system: Lipid A biosynthesis.
